Triacylglycerol biosynthesis in Streptomyces stelliscabiei

Class: Glycerolipid metabolism. Proteins placed by automatic annotation (unreviewed entries).

Member: diacylglycerol O-acyltransferase (EC 2.3.1.20). Genes: H4687_008022 (A0A8I0PI24)
  an acyl-CoA + a 1,2-diacyl-sn-glycerol = a triacyl-sn-glycerol + CoA [RHEA:10868]
